Organism: Sterrhoptilus dennistouni. Proteins placed by automatic annotation (unreviewed entries).

Sub-pathway: CTP from UDP
Step 2 of 2: CTP synthase (glutamine hydrolyzing) (EC 6.3.4.2). Genes: Ctps1 (STEDEN_R12850, A0A7K9RMK7), Ctps2 (STEDEN_R03100, A0A7K9SBD7)
  UTP + L-glutamine + ATP + H2O = CTP + L-glutamate + ADP + phosphate + 2 H(+) [RHEA:26426]

Pathway: CTP biosynthesis via de novo pathway (pyrimidine metabolism) in Sterrhoptilus dennistouni.
